A KEGG organism pathway
Organism: Chlorocebus sabaeus (green monkey) (Eukaryotes > Animals > Mammals > Primates)
Derived from the reference map by orthology, which does not show that the pathway is active here.

[Interactions and regulation (reference wiring, genes placed by orthology)]
* ABL1/BCR activates GRB2 and STAT5A/STAT5B.
* ABL1/BCR activates the complex of CRKL/CRK + CBL and SHC1 group (SHC1, SHC2, SHC3, SHC4) by phosphorylation.
* ABL1/BCR acts indirectly on MYC.
* The complex of CRKL/CRK + CBL activates PIK3CA group (PIK3CA, PIK3CD, PIK3CB, PIK3R1, PIK3R3, PIK3R2).
* PIK3CA group is linked to AKT1/AKT3/AKT2 via Phosphatidylinositol-3,4,5-trisphosphate.
* AKT1/AKT3/AKT2 activates CHUK/IKBKB/IKBKG and MDM2 by phosphorylation.
* AKT1/AKT3/AKT2 inhibits BAD and CDKN1B by phosphorylation.
* BAD inhibits BCL2L1.
* CHUK/IKBKB/IKBKG phosphorylates NFKBIA.
* MDM2 inhibits TP53.
* GRB2 activates GAB2 and SOS1/SOS2.
* GAB2 activates PIK3CA group and PTPN11.
* SOS1/SOS2 activates HRAS/KRAS/NRAS.
* HRAS/KRAS/NRAS activates BRAF/RAF1/ARAF.
* BRAF/RAF1/ARAF activates MAP2K1/MAP2K2 by phosphorylation.
* MAP2K1/MAP2K2 activates MAPK1/MAPK3 by phosphorylation.
* STAT5A/STAT5B induces expression of BCL2L1.
* NFKB1/RELA dissociates from NFKBIA.
* 103219354 [CDKN2A] has lost its interaction with MDM2.
* TP53 induces expression of CDKN1A.
* CDKN1A inhibits the complex of CDK4/CDK6 + CCND1.
* The complex of CDK4/CDK6 + CCND1 phosphorylates RB1.
* 103219354 [CDKN2A] has lost its interaction with the complex of CDK4/CDK6 + CCND1.
* TP53 has lost its interaction with CDKN1A, GADD45G/GADD45A/GADD45B, BAX, BAK1, DDB2 and POLK.
* E2F1/E2F2/E2F3 dissociates from RB1.
* TGFB1/TGFB2/TGFB3 activates the complex of TGFBR2 + TGFBR1.
* The complex of TGFBR2 + TGFBR1 activates SMAD3 by phosphorylation.
* SMAD4 binds SMAD3.
* MECOM activates the complex of HDAC1/HDAC2/103239354 [HDAC1_2] + CTBP2/CTBP1.
* MECOM/RUNX1 activates the complex of HDAC1/HDAC2/103239354 [HDAC1_2] + CTBP2/CTBP1.

[Genes]
* PIK3CA (103221212): phosphatidylinositol-4,5-bisphosphate 3-kinase catalytic subunit alpha [K00922; EC 2.7.1.153]
* PIK3CD (103225637): phosphatidylinositol-4,5-bisphosphate 3-kinase catalytic subunit delta [K00922; EC 2.7.1.153]
* PIK3CB (103241599): phosphatidylinositol-4,5-bisphosphate 3-kinase catalytic subunit beta [K00922; EC 2.7.1.153]
* CDK4 (103238589): cyclin dependent kinase 4 [K02089; EC 2.7.11.22]
* CDK6 (103226555): cyclin dependent kinase 6 [K02091; EC 2.7.11.22]
* BAD (103233293): BCL2 associated agonist of cell death [K02158]
* BAX (103235004): BCL2 associated X, apoptosis regulator [K02159]
* NFKB1 (103236047): nuclear factor kappa [K02580]
* PIK3R1 (103222594): phosphoinositide-3-kinase regulatory subunit 1 [K02649]
* PIK3R3 (103224900): phosphoinositide-3-kinase regulatory subunit 3 [K02649]
* PIK3R2 (103234391): phosphoinositide-3-kinase regulatory subunit 2 [K02649]
* HRAS (103246363): HRas proto-oncogene, GTPase [K02833]
* SOS1 (103220440): SOS Ras/Rac guanine nucleotide exchange factor 1 [K03099]
* SOS2 (103228953): SOS Ras/Rho guanine nucleotide exchange factor 2 [K03099]
* POLK (103223255): DNA polymerase kappa [K03511; EC 2.7.7.7]
* GRB2 (103243048): growth factor receptor bound protein 2 [K04364]
* BRAF (103227022): B-Raf proto-oncogene, serine/threonine kinase [K04365; EC 2.7.11.1]
* RAF1 (103228031): Raf-1 proto-oncogene, serine/threonine kinase [K04366; EC 2.7.11.1]
* MAP2K1 (103245451): mitogen-activated protein kinase kinase 1 [K04368; EC 2.7.12.2]
* MAP2K2 (103233717): mitogen-activated protein kinase kinase 2 [K04369; EC 2.7.12.2]
* MAPK1 (103222941): mitogen-activated protein kinase 1 [K04371; EC 2.7.11.24]
* MAPK3 (103230532): mitogen-activated protein kinase 3 [K04371; EC 2.7.11.24]
* MYC (103237430): v-myc avian myelocytomatosis viral oncogene homolog [K04377]
* TGFBR2 (103241808): transforming growth factor beta receptor 2 [K04388; EC 2.7.11.30]
* GADD45G (103219731): growth arrest and DNA damage inducible gamma [K04402]
* GADD45A (103224652): growth arrest and DNA damage inducible alpha [K04402]
* GADD45B (103233650): growth arrest and DNA damage inducible beta [K04402]
* CRKL (103222955): CRK like proto-oncogene, adaptor protein [K04438]
* CRK (103242119): CRK proto-oncogene, adaptor protein [K04438]
* TP53 (103242323): tumor protein p53 [K04451]
* AKT1 (103229784): AKT serine/threonine kinase 1 [K04456; EC 2.7.11.1]
* AKT3 (103230869): AKT serine/threonine kinase 3 [K04456; EC 2.7.11.1]
* AKT2 (103234702): AKT serine/threonine kinase 2 [K04456; EC 2.7.11.1]
* MECOM (103221284): MDS1 and EVI1 complex locus [K04462; EC 2.1.1.367]
* CHUK (103216382): conserved helix-loop-helix ubiquitous kinase [K04467; EC 2.7.11.10]
* CTBP2 (103216670): C-terminal binding protein 2 [K04496; EC 1.1.1.428]
* CTBP1 (103246496): C-terminal binding protein 1 [K04496; EC 1.1.1.428]
* SMAD4 (103222414): SMAD family member 4 [K04501]
* CCND1 (103246489): cyclin D1 [K04503]
* BCL2L1 (103248011): BCL2 like 1 [K04570]
* TGFBR1 (103219139): transforming growth factor beta receptor 1 [K04674; EC 2.7.11.30]
* CBL (103248629): Cbl proto-oncogene [K04707; EC 2.3.2.27]
* NFKBIA (103228823): NFKB inhibitor alpha [K04734]
* RELA (103227364): RELA proto-oncogene, NF-kB subunit [K04735]
* HDAC1 (103225192): histone deacetylase 1 [K06067; EC 3.5.1.98]
* 103239354: histone deacetylase 1-like [K06067; EC 3.5.1.98]
* HDAC2 (103240535): histone deacetylase 2 [K06067; EC 3.5.1.98]
* SHC1 (103223899): SHC adaptor protein 1 [K06279]
* RB1 (103214406): RB transcriptional corepressor 1 [K06618]
* ABL1 (103239742): ABL proto-oncogene 1, non-receptor tyrosine kinase [K06619; EC 2.7.10.2]
* E2F3 (103222084): E2F transcription factor 3 [K06620]
* 103219354: cyclin-dependent kinase inhibitor 2A [K06621]
* CDKN1B (103218647): cyclin dependent kinase inhibitor 1B [K06624]
* CDKN1A (103221583): cyclin dependent kinase inhibitor 1A [K06625]
* MDM2 (103238687): MDM2 proto-oncogene [K06643; EC 2.3.2.27]
* IKBKB (103215686): inhibitor of nuclear factor kappa [K07209; EC 2.7.11.10]
* IKBKG (103232832): inhibitor of nuclear factor kappa [K07210]
* PTPN11 (103239151): protein tyrosine phosphatase, non-receptor type 11 [K07293; EC 3.1.3.48]
* KRAS (103218763): KRAS proto-oncogene, GTPase [K07827]
* NRAS (103224167): neuroblastoma RAS viral oncogene homolog [K07828]
* GAB2 (103248110): GRB2 associated binding protein 2 [K08091]
* RUNX1 (103218488): runt related transcription factor 1 [K08367]
* ARAF (103231895): A-Raf proto-oncogene, serine/threonine kinase [K08845; EC 2.7.11.1]
* BCR (103222898): breakpoint cluster region protein [K08878; EC 2.7.11.1]
* E2F2 (103225395): E2F transcription factor 2 [K09389]
* DDB2 (103236219): damage specific DNA binding protein 2 [K10140]
* STAT5A (103243412): signal transducer and activator of transcription 5A [K11223]
* STAT5B (103243413): signal transducer and activator of transcription 5B [K11224]
* TGFB1 (103234729): transforming growth factor beta 1 [K13375]
* TGFB2 (103230082): transforming growth factor beta 2 [K13376]
* TGFB3 (103229367): transforming growth factor beta 3 [K13377]
* BAK1 (103221651): BCL2 antagonist/killer 1 [K14021]
* SHC2 (103233559): SHC adaptor protein 2 [K17447]
* SHC3 (103219725): SHC adaptor protein 3 [K17448]
* SHC4 (103245659): SHC adaptor protein 4 [K17449]
* E2F1 (103248605): E2F transcription factor 1 [K17454]
* SMAD3 (103245436): SMAD family member 3 [K23605]

Name of this pathway: Chronic myeloid leukemia - Chlorocebus sabaeus (green monkey)
KEGG pathway csab05220
Class: Human Diseases > Cancer: specific types
